Organism: Piloderma croceum F 1598. Proteins placed by automatic annotation (unreviewed entries).

Other members. Genes: PILCRDRAFT_824071 (A0A0C3FG41)

Pathway: S-adenosylmethioninamine biosynthesis (amine and polyamine biosynthesis) in Piloderma croceum F 1598.
